MapMan bin: DNA damage response > nonhomologous end-joining (NHEJ) repair > Ku70-Ku80 helicase complex
Species: Brassica napus
Database: MapMan bin assignment (PLAZA 5.0)
Identifier: 14.4.1
Parent bin: DNA damage response > nonhomologous end-joining (NHEJ) repair
Child terms with annotated genes: DNA damage response > nonhomologous end-joining (NHEJ) repair > Ku70-Ku80 helicase complex > component KU70 (2); DNA damage response > nonhomologous end-joining (NHEJ) repair > Ku70-Ku80 helicase complex > component KU80 (2)

DNA damage response > nonhomologous end-joining (NHEJ) repair > Ku70-Ku80 helicase complex > component KU70 (2):
C05p15280, A06p12870

DNA damage response > nonhomologous end-joining (NHEJ) repair > Ku70-Ku80 helicase complex > component KU80 (2):
A08p05330 C08p05620
